TDRD15
Organism: Homo sapiens
Evidence: text mining, prediction, high-throughput screens or automatic expansion of pathway diagrams; not curated as such by hand
Identifier: B5MCY1
Protein name: Tudor domain-containing protein 15

Text-mined or predicted regulation:
- Transcription factors without a cited paper, each regulates transcription of TDRD15: MYBL2, NFE2L1 [ReMap, DoRothEA confidence D]

Intercellular roles and location: transmembrane